Heme biosynthesis in Gemmatimonadaceae bacterium strain 138

Genome GCA_030623315.1 (Other_Bacteria); 11 of 14 orthologous groups present.

- GlnS, Glutamyl-tRNA synthetase (COG0008; EC 6.1.1.17): Strain138_001058 (WKW11794.1, 485 aa), Strain138_002494 (WKW13178.1, 564 aa), Strain138_002604 (WKW13287.1, 313 aa)
  tRNA(Glu) + L-glutamate + ATP = L-glutamyl-tRNA(Glu) + AMP + diphosphate
- HemA, Glutamyl-tRNA reductase (COG0373; EC 1.2.1.70): Strain138_000116 (WKW10883.1, 434 aa), Strain138_002322 (WKW13008.1, 435 aa)
  (S)-4-amino-5-oxopentanoate + tRNA(Glu) + NADP(+) = L-glutamyl-tRNA(Glu) + NADPH + H(+)
- HemL, Glutamate-1-semialdehyde aminotransferase (COG0001; EC 5.4.3.8): Strain138_000107 (WKW10874.1, 434 aa)
  (S)-4-amino-5-oxopentanoate = 5-aminolevulinate
- HemB, Delta-aminolevulinic acid dehydratase (porphobilinogen synthase) (COG0113; EC 4.2.1.24): Strain138_000108 (WKW10875.1, 333 aa)
  2 5-aminolevulinate = porphobilinogen + 2 H2O + H(+)
- HemC, Porphobilinogen deaminase (COG0181; EC 2.5.1.61): Strain138_000110 (WKW10877.1, 312 aa)
  4 porphobilinogen + H2O = hydroxymethylbilane + 4 NH4(+)
- HemD, Uroporphyrinogen-III synthase (COG1587; EC 4.2.1.75): Strain138_000109 (WKW10876.1, 282 aa)
  hydroxymethylbilane = uroporphyrinogen III + H2O
- HemE, Uroporphyrinogen-III decarboxylase (COG0407; EC 4.1.1.37): Strain138_000115 (WKW10882.1, 356 aa)
  uroporphyrinogen III + 4 H(+) = coproporphyrinogen III + 4 CO2
- HemF, Coproporphyrinogen III oxidase, oxygen-dependent (COG0408; EC 1.3.3.3): Strain138_000114 (WKW10881.1, 321 aa)
  coproporphyrinogen III + O2 + 2 H(+) = protoporphyrinogen IX + 2 CO2 + 2 H2O
- HemN, Coproporphyrinogen III oxidase, SAM-dependent (COG0635; EC 1.3.98.3): Strain138_000844 (WKW11589.1, 447 aa), Strain138_001727 (WKW12436.1, 373 aa)
  coproporphyrinogen III + 2 S-adenosyl-L-methionine = protoporphyrinogen IX + 2 5'-deoxyadenosine + 2 L-methionine + 2 CO2
- HemY, Protoporphyrinogen IX oxidase (COG1232; EC 1.3.3.4): Strain138_000113 (WKW10880.1, 447 aa), Strain138_000857 (WKW11602.1, 418 aa)
  protoporphyrinogen IX + 3 O2 = protoporphyrin IX + 3 H2O2
- HemH, Protoheme ferro-lyase (ferrochelatase) (COG0276; EC 4.99.1.1): Strain138_002323 (WKW13009.1, 319 aa)
Not found in this genome: FldA (COG0716), HemJ (COG1981), CysG2 (COG1648)
